A KEGG organism pathway
Organism: Candidatus Pantoea soli (Prokaryotes > Bacteria > Enterobacteria > Pantoea)
The steps and any description are KEGG's general ones. This genome's genes are matched to them by orthology.

Reaction sequence 1:
Step 1: Phosphoenolpyruvate + CO2 => Oxaloacetate. Orthophosphate + Oxaloacetate <=> H2O + Phosphoenolpyruvate + CO2 (R00345, EC 4.1.1.31). Catalysed by phosphoenolpyruvate carboxylase: D8B20_16750.
Step 2: Oxaloacetate => (S)-Malate. (S)-Malate + NAD+ <=> Oxaloacetate + NADH + H+ (R00342, EC 1.1.1.37). Catalysed by malate dehydrogenase: D8B20_15425.

Reaction sequence 2 (genes listed for only part of it):
Step 1: CO2 + D-Ribulose 1,5-bisphosphate => 3-Phospho-D-glycerate. Reaction R00024. No gene is listed for this step.
Step 2: 3-Phospho-D-glycerate => 3-Phospho-D-glyceroyl phosphate. ATP + 3-Phospho-D-glycerate <=> ADP + 3-Phospho-D-glyceroyl phosphate (R01512, EC 2.7.2.3). Catalysed by phosphoglycerate kinase: D8B20_14120.
Step 3: 3-Phospho-D-glyceroyl phosphate => D-Glyceraldehyde 3-phosphate. D-Glyceraldehyde 3-phosphate + Orthophosphate + NAD+ <=> 3-Phospho-D-glyceroyl phosphate + NADH + H+ (R01061, EC 1.2.1.12). Catalysed by glyceraldehyde 3-phosphate dehydrogenase (phosphorylating): D8B20_09420, gap (D8B20_10095).
Step 4: D-Glyceraldehyde 3-phosphate <=> Glycerone phosphate (R01015, EC 5.3.1.1). Catalysed by triosephosphate isomerase (TIM): D8B20_16850.
Step 5: D-Glyceraldehyde 3-phosphate + Glycerone phosphate => D-Fructose 1,6-bisphosphate. D-Fructose 1,6-bisphosphate <=> Glycerone phosphate + D-Glyceraldehyde 3-phosphate (R01068, EC 4.1.2.13). Catalysed by fructose-bisphosphate aldolase, class II: D8B20_08215, D8B20_10710, D8B20_14115.
Step 6: D-Fructose 1,6-bisphosphate => D-Fructose 6-phosphate. D-Fructose 1,6-bisphosphate + H2O <=> D-Fructose 6-phosphate + Orthophosphate (R00762, EC 3.1.3.11). Catalysed by fructose-1,6-bisphosphatase II: glpX (D8B20_16830); fructose-1,6-bisphosphatase I: D8B20_15185.
Step 7: D-Fructose 6-phosphate + D-Glyceraldehyde 3-phosphate <=> D-Erythrose 4-phosphate + D-Xylulose 5-phosphate (R01067, EC 2.2.1.1). Catalysed by transketolase: tkt (D8B20_12370), tkt (D8B20_14130).
Step 8: D-Erythrose 4-phosphate + Glycerone phosphate => Sedoheptulose 1,7-bisphosphate. Sedoheptulose 1,7-bisphosphate <=> Glycerone phosphate + D-Erythrose 4-phosphate (R01829, EC 4.1.2.13). Catalysed by fructose-bisphosphate aldolase, class II: D8B20_08215, D8B20_10710, D8B20_14115.
Step 9: From the product of step 7: D-Erythrose 4-phosphate + D-Fructose 6-phosphate => Sedoheptulose 7-phosphate + D-Glyceraldehyde 3-phosphate. Sedoheptulose 7-phosphate + D-Glyceraldehyde 3-phosphate <=> D-Erythrose 4-phosphate + D-Fructose 6-phosphate (R08575, EC 2.2.1.2). Catalysed by transaldolase: tal (D8B20_03045), tal (D8B20_12365).
Step 10: From the product of step 8: Sedoheptulose 1,7-bisphosphate => Sedoheptulose 7-phosphate. Reaction R01845. No gene is listed for this step.
Step 11: Sedoheptulose 7-phosphate + D-Glyceraldehyde 3-phosphate <=> D-Ribose 5-phosphate + D-Xylulose 5-phosphate (R01641, EC 2.2.1.1). Catalysed by transketolase: tkt.
Step 12: D-Ribose 5-phosphate <=> D-Ribulose 5-phosphate (R01056, EC 5.3.1.6). Catalysed by ribose 5-phosphate isomerase A: rpiA (D8B20_14065).
Step 13: From the product of step 11: D-Xylulose 5-phosphate => D-Ribulose 5-phosphate. D-Ribulose 5-phosphate <=> D-Xylulose 5-phosphate (R01529, EC 5.1.3.1). Catalysed by ribulose-phosphate 3-epimerase: D8B20_16025.
Step 14: D-Ribulose 5-phosphate => D-Ribulose 1,5-bisphosphate. ATP + D-Ribulose 5-phosphate <=> ADP + D-Ribulose 1,5-bisphosphate (R01523, EC 2.7.1.19). Catalysed by phosphoribulokinase: D8B20_15960.

Further reactions:
Oxaloacetate => Phosphoenolpyruvate. ATP + Oxaloacetate <=> ADP + Phosphoenolpyruvate + CO2 (R00341, EC 4.1.1.49). Catalysed by phosphoenolpyruvate carboxykinase (ATP): pckA (D8B20_16100).
(S)-Malate <=> Pyruvate + CO2. (S)-Malate + NADP+ <=> Pyruvate + CO2 + NADPH + H+ (R00216, EC 1.1.1.40). Catalysed by malate dehydrogenase (oxaloacetate-decarboxylating)(NADP+): D8B20_12360.

Other genes on the map:
D8B20_08310: ribose 5-phosphate isomerase

The pathway described above: Carbon fixation in photosynthetic organisms - Candidatus Pantoea soli
KEGG pathway pdis00710
Class: Metabolism > Energy metabolism

Modules complete in this genome:
CAM (Crassulacean acid metabolism), dark (M00168)
